# Mismatch repair - Prevotella dentalis
KEGG pathway pdt03430
Organism: Prevotella dentalis (Prokaryotes > Bacteria > Bacteroidota > Prevotella)
Derived from the reference map by orthology, which does not show that the pathway is active here.
Class: Genetic Information Processing > Replication and repair

DNA mismatch repair (MMR) is a highly conserved biological pathway that plays a key role in maintaining genomic stability. MMR corrects DNA mismatches generated during DNA replication, thereby preventing mutations from becoming permanent in dividing cells. MMR also suppresses homologous recombination and was recently shown to play a role in DNA damage signaling. Defects in MMR are associated with genome-wide instability, predisposition to certain types of cancer including HNPCC, resistance to certain chemotherapeutic agents, and abnormalities in meiosis and sterility in mammalian systems. The Escherichia coli MMR pathway has been extensively studied and is well characterized. In E. coli, the mismatch-activated MutS-MutL-ATP complex licenses MutH to incise the nearest unmethylated GATC sequence. UvrD and an exonuclease generate a gap. This gap is filled by pol III and DNA ligase. The GATC sites are then methylated by Dam. Several human MMR proteins have been identified based on their homology to E. coli MMR proteins. These include human homologs of MutS and MutL. Although E. coli MutS and MutL proteins are homodimers, human MutS and MutL homologs are heterodimers. The role of hemimethylated dGATC sites as a signal for strand discrimination is not conserved from E. coli to human. Human MMR is presumed to be nick-directed in vivo, and is thought to discriminate daughter and template strands using a strand-specific nick.

Genes
  Prede_1430: DNA mismatch repair protein MutS [K03555]
  Prede_2632: mismatch repair ATPase (MutS family) [K07456]
  Prede_1071: DNA mismatch repair protein MutL [K03572]
  Prede_1536: DNA/RNA helicase, superfamily I [K03657; EC 5.6.2.4]
  Prede_1741: DNA/RNA helicase, superfamily I [K03657; EC 5.6.2.4]
  Prede_0443: exonuclease VII, large subunit [K03601; EC 3.1.11.6]
  Prede_0442: exonuclease VII small subunit [K03602; EC 3.1.11.6]
  Prede_0811: single-stranded-DNA-specific exonuclease RecJ [K07462; EC 3.1.-.-]
  Prede_0422: single stranded DNA-binding protein [K03111]
  Prede_0384: DNA-directed DNA polymerase III PolC [K02337; EC 2.7.7.7]
  Prede_0602: DNA polymerase III, beta subunit [K02338; EC 2.7.7.7]
  Prede_0488: DNA polymerase III, subunit gamma/tau [K02343; EC 2.7.7.7]
  Prede_0856: DNA polymerase III, delta subunit [K02340; EC 2.7.7.7]
  Prede_0310: hypothetical protein [K02341; EC 2.7.7.7]
  Prede_0603: DNA polymerase III, alpha subunit (gram-positive type) [K02342; EC 2.7.7.7]
  Prede_2350: DNA polymerase III epsilon subunit-like 3'-5' exonuclease [K02342; EC 2.7.7.7]
  Prede_2303: NAD-dependent DNA ligase [K01972; EC 6.5.1.2]
  Prede_0341: DNA adenine methylase Dam [K06223; EC 2.1.1.72]
  Prede_2010: DNA adenine methylase Dam [K06223; EC 2.1.1.72]
